7,8-dihydroneopterin triphosphate biosynthesis in Bifidobacterium margollesii

Class: Cofactor biosynthesis. Proteins placed by automatic annotation (unreviewed entries).

Sub-pathway: 7,8-dihydroneopterin triphosphate from GTP
Step 1 of 1: GTP cyclohydrolase I (EC 3.5.4.16). Genes: folE (Uis1B_1732, A0A2N5J898)
  GTP + H2O = 7,8-dihydroneopterin 3'-triphosphate + formate + H(+) [RHEA:17473]
